# Protein modification > phosphorylation > TKL protein kinase superfamily > RLCK-IX receptor-like protein kinase families

Organism: Daucus carota
Source: MapMan bin assignment (PLAZA 5.0)

Protein modification > phosphorylation > TKL protein kinase superfamily > RLCK-IX receptor-like protein kinase families > receptor-like protein kinase (RLCK-IXa) (2):
DCAR_014463, DCAR_027095

Protein modification > phosphorylation > TKL protein kinase superfamily > RLCK-IX receptor-like protein kinase families > receptor-like protein kinase (RLCK-IXb) (16):
DCAR_004397, DCAR_007636, DCAR_024716, DCAR_000676, DCAR_009453, DCAR_001398, DCAR_010502, DCAR_001478, DCAR_007736, DCAR_006932, DCAR_026405, DCAR_020176, DCAR_003021, DCAR_004561, DCAR_008611, DCAR_014587

Identifier: 18.4.1.39
Parent bin: Protein modification > phosphorylation > TKL protein kinase superfamily
Child terms with annotated genes: Protein modification > phosphorylation > TKL protein kinase superfamily > RLCK-IX receptor-like protein kinase families > receptor-like protein kinase (RLCK-IXa) (2); Protein modification > phosphorylation > TKL protein kinase superfamily > RLCK-IX receptor-like protein kinase families > receptor-like protein kinase (RLCK-IXb) (16)
